MapMan bin: Protein homeostasis > ubiquitin-proteasome system > ubiquitin-fold protein conjugation > ubiquitin conjugation (ubiquitylation) > ubiquitin-ligase E3 activities > RING-domain E3 ligase activities > RING-H2-class ligase activities > CTL-subclass ligase
Species: Populus trichocarpa
Database: MapMan bin assignment (PLAZA 5.0)
Identifier: 19.2.2.1.4.3.3.3
Parent bin: Protein homeostasis > ubiquitin-proteasome system > ubiquitin-fold protein conjugation > ubiquitin conjugation (ubiquitylation) > ubiquitin-ligase E3 activities > RING-domain E3 ligase activities > RING-H2-class ligase activities

Genes assigned to this bin (23):
LOC18099076, LOC18100754, LOC18107536, LOC7456304, LOC7457874, LOC7458651, LOC7460204, LOC7460566, LOC7460967, LOC7462870, LOC7463788, LOC7463854, LOC7465027, LOC7466450, LOC7474022, LOC7475064, LOC7475652, LOC7482106, LOC7486755, LOC7487574, LOC7489741, LOC7490042, Potri.007G045500
